Organism: Glycine max
Source: MapMan bin assignment (MapMan store resource 533)

MIP family (82):
LOC100780065, glyma.12g066200, N-26, PIP2-8, glyma.20g098600, NIP1-2, PIP2-9, PIP2-14, PIP2-10, LOC100817450, NIP5-2, NIP1-1, SPCP1, LOC100527333, PIP1-5, SIP1-1, LOC100817754, PIP2-7, LOC547794, LOC100527338, SIP1-4, PIP2-12, PIP1-6, NIP4-1, LOC100819179,
LOC100777419, TIP2-4, glyma.10g033600, PIP2-6, NIP6-3, PIP1-7, LOC100788583, PIP1-8, PIP1-3, LOC100797632, NIP1-8, LOC100805635, glyma.07g024700, SIP1-2, PIP1-10, LOC100306092, PIP2-1, LOC100820403, NIP7-1, PIP1-2, LOC100806988, SIP1-6, SIP2-1, LOC100777964, NIP1-6,
NIP4-2, TIP5-1, LOC100794978, PIP2-2, glyma.15g041200, LOC100814469, PIP2-4, PIP2-3, PIP1-4, PIP2-13, LOC100793258, PIP1-9, LOC100775829, PIP2-5, PIP1-1, glyma.11g097700, SIP2-2, NIP3-1, NIP1-4, NIP2-2, LOC100818197, TIP4-1, LOC100805863, PIP2-11, glyma.07g024400,
XIP1-2, XIP1-1, NIP6-2, LOC100777320, NIP2-1, LOC100527509, SIP1-3

Anion channel (11):
glyma.06g027400, glyma.12g097300, LOC100779095, LOC100787036, LOC100789128, LOC100794114, LOC100799838, LOC100816030, LOC100816556, LOC100816885, LOC112997713

Anion channel (33):
ALMT1, ALMT10, ALMT11, ALMT12, ALMT13, ALMT14, ALMT16, ALMT17, ALMT18, ALMT2, ALMT21, ALMT22, ALMT23, ALMT24, ALMT26, ALMT27, ALMT28, ALMT29, ALMT3, ALMT32, ALMT33, ALMT34, ALMT4, ALMT5, ALMT6,
ALMT8, ALMT9, glyma.12g188500, glyma.20g101500, LOC100170704, LOC100796724, LOC100806618, LOC100810525

Copper cation channel (10):
LOC100815028, LOC100801036, LOC100805457, LOC100803410, LOC100795071, LOC100527849, LOC100813144, LOC100788354, LOC100808693, LOC100306175

Magnesium cation transporter (4):
- LOC100804998 (membrane magnesium transporter)
- LOC100499690 (uncharacterized LOC100499690)
- LOC100792127 (membrane magnesium transporter homolog)
- LOC100305468 (uncharacterized LOC100305468)

Calcium-dependent anion channel (2):
- LOC100792403 (anoctamin-like protein At1g73020)
- LOC100817965 (anoctamin-like protein At1g73020)

MCU calcium uniporter complex (20):
LOC100806915 LOC100809427 glyma.06g008700 LOC100788407 LOC100785566 LOC100808456 LOC100808882 LOC100806575 LOC100776910 LOC100803689 LOC100807242 LOC100780083 glyma.17g107000 LOC100810837 LOC100809065 LOC100815180 LOC100814253 LOC100784357 LOC100786375 glyma.04g008800

Fluoride anion export channel (2):
- LOC100815204 (fluoride export protein 1)
- LOC100816308 (uncharacterized LOC100816308)

Mechanosensitive ion channel (3):
- LOC100792646 (piezo-type mechanosensitive ion channel homolog)
- LOC100801841 (piezo-type mechanosensitive ion channel homolog)
- LOC100813960 (piezo-type mechanosensitive ion channel homolog)

Non-specific cation channel (6):
glyma.19g123500, LOC100776511, LOC100780977, LOC100787660, LOC100789634, LOC100815310

VIC superfamily (73):
glyma.03g059900, glyma.03g257100, glyma.04g076400, glyma.06g074600, glyma.14g028700, glyma.16g218100, LOC100527422, LOC100777388, LOC100779862, LOC100780438, LOC100781642, LOC100781973, LOC100782506, LOC100783341, LOC100783528, LOC100783672, LOC100784309, LOC100784327, LOC100785326, LOC100785453, LOC100785556, LOC100786868, LOC100786870, LOC100787238, LOC100789639,
LOC100791992, LOC100794620, LOC100794895, LOC100795201, LOC100795427, LOC100795955, LOC100796761, LOC100797784, LOC100797927, LOC100798422, LOC100798698, LOC100798823, LOC100798945, LOC100799492, LOC100800137, LOC100800340, LOC100800795, LOC100801032, LOC100801488, LOC100802316, LOC100802812, LOC100802964, LOC100803334, LOC100804249, LOC100804375,
LOC100806160, LOC100808425, LOC100808832, LOC100809960, LOC100810453, LOC100810471, LOC100810967, LOC100811356, LOC100811465, LOC100811847, LOC100814385, LOC100815308, LOC100815543, LOC100815774, LOC100816236, LOC100817516, LOC100819307, LOC100819491, LOC100820202, LOC102669345, LOC112997782, LOC732613, LOC732614

CorA family (24):
glyma.14g028700 LOC100808371 LOC100812149 LOC100779803 LOC100819578 glyma.15g005200 glyma.05g196000 LOC100786817 LOC100789115 glyma.09g019600 LOC100788454 LOC100807024 LOC100810239 LOC100804031 LOC100796976 glyma.10g126500 LOC100786220 LOC100803935 LOC100812561 LOC100808805 LOC100799368 LOC100817220 LOC100786228 LOC100801387

AMT family (15):
AMT3.1, glyma.20g221400, AMT2.1, AMT1.2, AMT1.5, LOC112999382, AMT4.4, AMT4.3, AMT2.3, AMT1.3, AMT4.1, AMT4.2, glyma.10g030800, AMT1.4, AMT2.2

Mechanosensitive ion channel (16):
LOC100796304 LOC100789444 LOC102665658 LOC100777332 LOC100813521 glyma.09g067800 LOC100789882 LOC100789047 LOC100803107 LOC100777617 LOC100814954 LOC100777815 LOC100797302 LOC100808521 glyma.04g094200 LOC100796022

Mechanosensitive cation channel (5):
LOC100790874, LOC100796645, LOC100820146, LOC100809825, LOC100811369

Calcium-permeable channel (21):
LOC100814561 LOC100781780 LOC100500239 LOC100798474 LOC100818689 LOC100793030 LOC100799097 glyma.02g044800 LOC100792963 LOC100789996 LOC100777908 LOC100776693 LOC100790932 LOC100797118 LOC100794575 LOC100819652 LOC100789875 LOC100820282 LOC100791914 LOC100796574 LOC100784781

Chloride anion channel (2):
LOC100786921, LOC100790216

Ligand-gated cation channel (39):
glyma.02g311500, glyma.06g233700, glyma.06g233900, glyma.07g226500, glyma.09g197200, glyma.12g000100, glyma.13g165100, glyma.14g000100, glyma.16g061700, glyma.17g067300, glyma.17g241900, LOC100776933, LOC100776939, LOC100777478, LOC100777873, LOC100778941, LOC100780320, LOC100781045, LOC100783715, LOC100784247, LOC100785258, LOC100788917, LOC100790502, LOC100792741, LOC100793320,
LOC100793969, LOC100796389, LOC100799573, LOC100799912, LOC100799966, LOC100802782, LOC100807817, LOC100811144, LOC100812261, LOC100818078, LOC100818619, LOC100818623, LOC102661260, LOC112997619

MapMan bin: Solute transport > channels
Identifier: 24.3
Parent bin: Solute transport
Child terms with annotated genes: Solute transport > channels > MIP family (82); Solute transport > channels > anion channel (SLAC) (11); Solute transport > channels > anion channel (QUAC/ALMT) (33); Solute transport > channels > copper cation channel (COPT) (10); Solute transport > channels > magnesium cation transporter (MMgT) (4); Solute transport > channels > calcium-dependent anion channel (Ca-ClC) (2); Solute transport > channels > MCU calcium uniporter complex (20); Solute transport > channels > fluoride anion export channel (FEX) (2); Solute transport > channels > mechanosensitive ion channel (Piezo) (3); Solute transport > channels > non-specific cation channel (PQL1) (6); Solute transport > channels > VIC superfamily (73); Solute transport > channels > CorA family (24); Solute transport > channels > AMT family (15); Solute transport > channels > mechanosensitive ion channel (MSL) (16); Solute transport > channels > mechanosensitive cation channel (MCA) (5); Solute transport > channels > calcium-permeable channel (OSCA) (21); Solute transport > channels > chloride anion channel (VCCN) (2); Solute transport > channels > ligand-gated cation channel (GLR) (39)
